mRNA surveillance pathway - Paracoccidioides lutzii Pb01
KEGG pathway pbl03015
Organism: Paracoccidioides lutzii Pb01 (Eukaryotes > Fungi > Ascomycetes > Eurotiomycetes)
The steps and any description are KEGG's general ones. This genome's genes are matched to them by orthology.
Only part of this genome's gene assignments is listed here.
Class: Genetic Information Processing > Translation

Interactions and regulation (reference wiring, genes placed by orthology):
* Key: -> activation, -| inhibition, => induced expression, =| repressed expression, --- binding, -+- dissociation, ..> indirect effect, -/- lost interaction, ... state change.
* PAAG_03652 [NCBP1] --- PAAG_07506 [NCBP2]; PAAG_08666 [UPF1]
* PAAG_05648 [CPSF4] --- the complex of PAAG_00783 [PPP1C]/PAAG_08593 [PPP1C] + PAAG_05785 [SSU72]
* PAAG_00803 [NXF] --- PAAG_00714 [NXT1_2]
* PAAG_00991 [MSI] --- PAAG_00244 [PABPC]

Genes:
* PAAG_08198: mRNA cap methyltransferase [K00565; EC 2.1.1.56]
* PAAG_01787: protein phosphatase PP2A regulatory subunit A [K03456]
* PAAG_05129: serine\/threonine protein phosphatase 2A [K04382; EC 3.1.3.16]
* PAAG_00783: serine/threonine-protein phosphatase PP1 [K06269; EC 3.1.3.16]
* PAAG_08593: serine/threonine-protein phosphatase PP1-alpha catalytic subunit [K06269; EC 3.1.3.16]
* PAAG_04511: ATP-dependent RNA helicase SUB2 [K12812; EC 5.6.2.7]
* PAAG_06761: RNA-binding protein 8A [K12876]
* PAAG_03003: hypothetical protein [K12877]
* PAAG_05224: hypothetical protein [K12881]
* PAAG_08680: RNA binding domain-containing protein [K12881]
* PAAG_03652: cap binding protein [K12882]
* PAAG_07506: nuclear cap-binding protein subunit 2 [K12883]
* PAAG_07283: ATP-dependent RNA helicase FAL1 [K13025; EC 5.6.2.7]
* PAAG_00244: polyadenylate-binding protein [K13126]
* PAAG_00693 (PAAG_11154): hypothetical protein [K13171]
* PAAG_00803: mRNA export factor mex67 [K14284]
* PAAG_00714: nuclear transport factor 2 domain-containing protein [K14285]
* PAAG_08666: ATP-dependent helicase NAM7 [K14326; EC 5.6.2.5, 5.6.2.3]
* PAAG_00179 (PAAG_11065): regulator of nonsense transcripts 2 [K14327]
* PAAG_05354: Poly(A) polymerase [K14376; EC 2.7.7.19]
* PAAG_04662: cleavage and polyadenylation specificity factor subunit 5 [K14397]
* PAAG_02380: hypothetical protein [K14399; EC 2.7.1.78]
* PAAG_05648: mRNA 3'-end-processing protein yth1 [K14404]
* PAAG_01042: hypothetical protein [K14407]
* PAAG_00991: heterogeneous nuclear ribonucleoprotein A1 [K14411]
* PAAG_05785: transcription\/RNA-processing factor Ssu72 [K15544; EC 3.1.3.16]
* PAAG_03780: ATP-dependent RNA helicase DBP5 [K18655; EC 5.6.2.7]
